AGORA2 Paenisporosarcina sp TG 14: Lysine metabolism
Organism: Paenisporosarcina sp TG 14
6 reactions and 6 genes.
Reactions are grouped by the subsystem they have in other AGORA2 strains.

1. Acetyl-L,L-diaminopimelate aminotransferase, EC 2.6.1.-
   2-Oxoglutarate + N6-Acetyl-LL-2,6-diaminoheptanedioate ⇌ N Acetyl L 2 amino 6 oxopimelate + L-glutamate  (cytoplasm)
   Genes: C406_RS0108725
   MetaNetX MNXR36038

2. N-acetyl-L,L-diaminopimelate deacetylase irreversible
   Water + N6-Acetyl-LL-2,6-diaminoheptanedioate → LL-2,6-Diaminoheptanedioate + Acetate  (cytoplasm)
   Genes: C406_RS0114095

3. diaminopimelate epimerase, EC 5.1.1.7
   LL-2,6-Diaminoheptanedioate ⇌ meso-2,6-Diaminoheptanedioate  (cytoplasm)
   Genes: C406_RS0100745
   MetaNetX MNXR1432

4. diaminopimelate decarboxylase, EC 4.1.1.20
   meso-2,6-Diaminoheptanedioate + proton → Carbon dioxide + L-lysine  (cytoplasm)
   Genes: C406_RS0109580 or C406_RS0110660
   MetaNetX MNXR1430

5. lysine decarboxylase, EC 4.1.1.18
   proton + L-lysine → 1,5-Diaminopentane + Carbon dioxide  (cytoplasm)
   Genes: C406_RS0105100
   MetaNetX MNXR3346

6. L-2-Amino-6-oxopimelate conversion to 2,3,4,5-Tetrahydrodipicolinate (spontaneous)
   L-2-Amino-6-oxopimelate → Water + proton + 2,3,4,5-Tetrahydrodipicolinate  (cytoplasm)
   MetaNetX MNXR15641

Genes: C406_RS0108725, C406_RS0114095, C406_RS0109580, C406_RS0110660, C406_RS0100745, C406_RS0105100